L-threonine degradation via oxydo-reductase pathway in Streptomyces silvensis

Class: Amino-acid degradation. Proteins placed by automatic annotation (unreviewed entries).

Sub-pathway: glycine from L-threonine
Step 1 of 2: L-threonine 3-dehydrogenase (EC 1.1.1.103). Genes: tdh (AT728_19280, A0A0W7X6K0)
  L-threonine + NAD(+) = (2S)-2-amino-3-oxobutanoate + NADH + H(+) [RHEA:13161]
Step 2 of 2: glycine C-acetyltransferase (EC 2.3.1.29). Genes: kbl (AT728_19275, A0A0W7X6U6)
  glycine + acetyl-CoA = (2S)-2-amino-3-oxobutanoate + CoA [RHEA:20736]
